One subsystem of Path2Models BMID000000142794, a genome-scale metabolic model of butyrate-producing bacterium SS3/4: 7 reactions and 10 genes.
The model assigns no subsystems; reactions are grouped by the KEGG pathway of their KEGG reaction, so a group may be only a fragment of its pathway. Arrows are two-way because the pipeline did not curate directions.

- H2O + L-glutamine zwitterion ⇌ NH4(+) + L-glutamate in the intracellular. L-Glutamine amidohydrolase (EC 1.4.1.13, 1.4.7.1, 3.5.1.2, 3.5.1.38, 4.3.3.6, 6.3.5.4, 6.3.5.5), encoded by CK3_18260 or CK3_19240 or CK3_00690 or CK3_27410. KEGG R00256.
- H2O + NADP(+) + L-glutamate ⇌ H(+) + NH4(+) + 2-oxoglutarate + NADPH in the intracellular. L-Glutamate:NADP+ oxidoreductase (deaminating) (EC 1.4.1.13, 1.4.1.2, 1.4.1.3, 1.4.1.4), encoded by CK3_34450 or CK3_16320 or CK3_23090. KEGG R00248.
- H2O + NAD(+) + L-glutamate ⇌ H(+) + NADH(2-) + NH4(+) + 2-oxoglutarate in the intracellular. L-glutamate:NAD+ oxidoreductase (deaminating) (EC 1.4.1.2, 1.4.1.3, 1.4.1.4), encoded by CK3_34450 or CK3_16320 or CK3_23090. KEGG R00243.
- NH4(+) + D-glutamate ⇌ D-glutamine + H2O in the intracellular. D-Glutamine amidohydrolase (EC 3.5.1.2, 3.5.1.35, 3.5.1.38), encoded by CK3_18260 or CK3_19240. KEGG R01579.
- L-glutamate ⇌ D-glutamate in the intracellular. glutamate racemase (EC 5.1.1.3), encoded by CK3_17170. KEGG R00260.
- H(+) + ADP + phosphate + UDP-N-acetylmuramoyl-L-alanyl-D-glutamate(4-) ⇌ UDP-N-acetylmuramoyl-L-alaninate(3-) + ATP + D-glutamate in the intracellular. UDP-N-acetylmuramoyl-L-alanine:D-glutamate ligase(ADP-forming) (EC 6.3.2.9), encoded by CK3_34090. KEGG R02783.
- H(+) + UDP-N-acetylmuramoyl-L-alaninate(3-) + ADP + phosphate ⇌ ATP + L-alanine zwitterion + UDP-N-acetyl-alpha-D-muramate in the intracellular. UDP-N-acetylmuramate:L-alanine ligase (ADP-forming) (EC 6.3.2.8), encoded by CK3_08760. KEGG R03193.

Genes: CK3_34450, CK3_16320, CK3_23090, CK3_18260, CK3_19240, CK3_00690, CK3_27410, CK3_08760, CK3_34090, CK3_17170

Subsystem: D-Glutamine and D-glutamate metabolism